AMP biosynthesis via salvage pathway in Mycobacterium paraseoulense

Class: Purine metabolism. Proteins placed by automatic annotation (unreviewed entries).

Sub-pathway: AMP from ADP
Step 1 of 1: adenylate kinase (EC 2.7.4.3). Genes: adk (BST39_23650, A0A1X0I4D9)
  AMP + ATP = 2 ADP [RHEA:12973]

Sub-pathway: AMP from adenine
Step 1 of 1: adenine phosphoribosyltransferase (EC 2.4.2.7). Genes: apt (BST39_26645, A0A1X0I2Q9)
  AMP + diphosphate = 5-phospho-alpha-D-ribose 1-diphosphate + adenine [RHEA:16609]
